Carbohydrate-active enzymes of one genome, by CAZy family (locus or protein name [GenBank protein]).
Glycoside Hydrolases (GH) in 46 proteins; GlycosylTransferases (GT) in 43 proteins; Carbohydrate Esterases (CE) in 3 proteins; Carbohydrate-Binding Modules (CBM) in 12 proteins

GH1 (2): AV81_16790 [AHT40036.1]; AV81_21015 [AHT40697.1]
GH3 (2): AV81_12390 [AHT39364.1]; AV81_10795 [AHT39120.1]
GH4 (2): AV81_10120 [AHT39012.1]; AV81_23920 [AHT41138.1]
GH8 (1): AV81_20060 [AHT40547.1]
GH13 (4): AV81_06140 [AHT38384.1]; AV81_08775 [AHT38795.1]; AV81_24665 [AHT41262.1]; AV81_20365 (MalS) [AHT40595.1]
GH18+CBM5 (1): AV81_00095 [AHT37449.1]
GH19 (1): AV81_06795 (fragment) [AHT38490.1]
GH19+CBM73 (1): AV81_01380 [AHT37651.1]
GH23 (5): AV81_07255 (EmtA) [AHT38555.1]; AV81_25460 [AHT41380.1]; AV81_15760 [AHT39870.1]; AV81_17170 (MltC) [AHT40093.1]; AV81_14720 (fragment) [AHT41477.1]
GH23+CBM50+CBM50 (1): AV81_01515 (MltD) [AHT37672.1]
GH24 (2): AV81_19990 (fragment) [AHT40535.1]; AV81_06705 [AHT38477.1]
GH31 (3): AV81_22355 [AHT40901.1]; AV81_20840 [AHT40676.1]; AV81_25630 [AMK65471.1]
GH33 (1): AV81_10550 [AHT39081.1]
GH37 (2): AV81_07270 (TreA) [AHT38558.1]; AV81_27485 [AMK65791.1]
GH43 (1): AV81_00885 [AHT37577.1]
GH73 (2): AV81_10960 (FlgJ) [AHT39146.1]; AV81_20355 [AHT40594.1]
GH77 (1): AV81_19495 (MalQ) [AHT40452.1]
GH102 (1): AV81_16405 (MltA) [AHT39980.1]
GH103 (1): AV81_15495 [AHT39826.1]
GH105 (1): AV81_06425 [AHT38430.1]
GH108 (2): AV81_00085 [AHT37447.1]; AV81_08215 [AHT38703.1]
GH127 (1): AV81_20445 [AHT40609.1]
GH186 (2): AV81_11145 (MdoG) [AHT39177.1]; AV81_08400 (MdoD) [AHT38734.2]
GHnc (1): AV81_21135 [AHT40716.1]
GT1 (1): AV81_15150 [AHT39775.1]
GT2 (10): AV81_03030 [AHT37925.1]; AV81_11945 [AHT39293.1]; AV81_13090 [AHT39466.1]; AV81_12090 [AHT39319.1]; AV81_12110 [AHT39323.1]; AV81_20615 [AHT40637.1]; AV81_11955 [AHT39295.1]; AV81_13675 (short fragment) [AHT39555.1]; AV81_26655 [AMK65646.1]; AV81_27490 (BcsA) [AMK65792.1]
GT4 (6): AV81_20650 [AHT40644.1]; AV81_12030 [AHT39309.1]; AV81_20675 [AHT40649.1]; AV81_12065 [AHT39314.1]; AV81_20690 [AHT40652.1]; AV81_11950 [AHT39294.1]
GT5 (1): AV81_27465 [AMK65787.1]
GT8 (2): AV81_20665 [AHT40647.1]; AV81_20670 [AHT40648.1]
GT9 (3): AV81_20635 [AHT40641.1]; AV81_20640 [AHT40642.1]; AV81_27525 [AMK65798.1]
GT19 (1): AV81_01360 (LpxB) [AHT37647.1]
GT20 (1): AV81_06330 [AHT38414.1]
GT26 (1): AV81_21840 [AHT40829.1]
GT28 (1): AV81_00765 (MurG) [AHT37555.1]
GT30 (1): AV81_20705 [AHT40653.1]
GT35 (2): AV81_19500 [AHT40453.1]; AV81_19595 [AHT40470.1]
GT51 (4): AV81_14505 [AHT39672.1]; AV81_18410 (MtgA) [AHT40281.1]; AV81_19380 (MrcA) [AHT40432.1]; AV81_25695 [AMK65484.1]
GT56 (1): AV81_21830 [AHT40827.1]
GT73 (1): AV81_20655 [AHT40645.1]
GT83 (1): AV81_13105 (ArnT) [AHT39469.1]
GT119 (2): AV81_00760 [AHT37554.1]; AV81_03450 [AHT37991.1]
GT120 (1): AV81_21835 [AHT40828.1]
GT121 (1): AV81_20645 [AHT40643.1]
GTnc (2): AV81_12100 [AHT39321.1]; AV81_23165 [AHT41026.1]
CE8 (1): AV81_04250 [AHT38099.1]
CE9 (1): AV81_03705 (NagA) [AHT38023.1]
CE11 (1): AV81_00795 (LpxC) [AHT37561.1]
CBM34+GH13 (1): AV81_02190 [AHT37781.1]
CBM48+GH13 (4): AV81_19615 [AHT40472.1]; AV81_08770 [AHT38794.1]; AV81_19620 [AHT40473.1]; AV81_08780 [AHT38796.1]
CBM50 (4): AV81_16715 [AHT40023.1]; AV81_16005 (NlpD) [AHT39914.1]; AV81_26225 [AMK65577.1]; AV81_27145 [AMK65735.1]

Name of this entry: Salmonella enterica subsp. enterica serovar Enteritidis str. EC20120580.